Organism: Bifidobacterium breve 689b
Source: Bifidobacterium_breve_689b_PGDB PathoLogic 1.0 (computationally predicted pathway/genome database)

Reaction steps:
1. L-glutamate + pyruvate <=> 2-oxoglutarate + L-alanine (EC 2.6.1.2)
   enzyme: Glutamate-pyruvate aminotransferase AlaA, encoded by alaA_2 (KFKCNJGC_01031), alaA_1 (KFKCNJGC_00684)

Genes (2): alaA_2, alaA_1

Pathway name: L-alanine biosynthesis II

Identifier: ALANINE-SYN2-PWY
Pathway class: L-alanine Biosynthesis
Evidence: computational
